CDP-diacylglycerol biosynthesis in Pandoraea terrae

Class: Phospholipid metabolism. Proteins placed by automatic annotation (unreviewed entries).

Sub-pathway: CDP-diacylglycerol from sn-glycerol 3-phosphate
Step 3 of 3: phosphatidate cytidylyltransferase (EC 2.7.7.41). Genes: cdsA (PTE30175_03335, A0A5E4WS94)
  a 1,2-diacyl-sn-glycero-3-phosphate + CTP + H(+) = a CDP-1,2-diacyl-sn-glycerol + diphosphate [RHEA:16229]
